S-adenosyl-L-methionine biosynthesis in Microcaecilia unicolor

Class: Amino-acid biosynthesis. Proteins placed by automatic annotation (unreviewed entries).

Sub-pathway: S-adenosyl-L-methionine from L-methionine
Step 1 of 1: methionine adenosyltransferase (EC 2.5.1.6). Genes: MAT2A (A0A6P7Y441), MAT1A (A0A6P7Y7M4)
  L-methionine + ATP + H2O = S-adenosyl-L-methionine + phosphate + diphosphate [RHEA:21080]

Not placed at a step:
Other members. Genes: MAT2B (A0A6P7YQG5)
